L-lysine biosynthesis via DAP pathway in Leuconostoc citreum KM20

Class: Amino-acid biosynthesis. Proteins placed by automatic annotation (unreviewed entries).

Sub-pathway: (S)-tetrahydrodipicolinate from L-aspartate
Step 1 of 4: aspartate kinase (EC 2.7.2.4). Genes: LCK_00721 (B1MYF1)
  L-aspartate + ATP = 4-phospho-L-aspartate + ADP [RHEA:23776]
Step 2 of 4: aspartate-semialdehyde dehydrogenase (EC 1.2.1.11). Genes: asd (LCK_00142, B1MWQ3)
  L-aspartate 4-semialdehyde + phosphate + NADP(+) = 4-phospho-L-aspartate + NADPH + H(+) [RHEA:24284]

Sub-pathway: L-lysine from DL-2,6-diaminopimelate
Step 1 of 1: diaminopimelate decarboxylase (EC 4.1.1.20). Genes: lysA (LCK_01156, B1MZN1)
  meso-2,6-diaminopimelate + H(+) = L-lysine + CO2 [RHEA:15101]
